Ribosome 30S subunit in Wujia chipingensis NSJ-4

Genome GCF_014337155.1 (Clostridia); 21 of 21 orthologous groups present.

- RpsA, Ribosomal protein S1 (COG0539): H9Q76_RS06200 (WP_021985613.1, 646 aa)
- RpsB, Ribosomal protein S2 (COG0052): H9Q76_RS07260 (WP_021985397.1, 246 aa)
- RpsC, Ribosomal protein S3 (COG0092): H9Q76_RS01975 (WP_021984694.1, 221 aa)
- RpsD, Ribosomal protein S4 or related protein (COG0522): H9Q76_RS02080 (WP_021984674.1, 197 aa)
- RpsE, Ribosomal protein S5 (COG0098): H9Q76_RS02030 (WP_021984683.1, 169 aa)
- RpsF, Ribosomal protein S6 (COG0360): H9Q76_RS04015 (WP_021984141.1, 96 aa)
- RpsG, Ribosomal protein S7 (COG0049): H9Q76_RS10420 (WP_021985292.1, 156 aa)
- RpsH, Ribosomal protein S8 (COG0096): H9Q76_RS02015 (WP_021984686.1, 133 aa)
- RpsI, Ribosomal protein S9 (COG0103): H9Q76_RS02130 (WP_021984664.1, 132 aa)
- RpsJ, Ribosomal protein S10 (COG0051): H9Q76_RS01940 (WP_021984701.1, 103 aa)
- RpsK, Ribosomal protein S11 (COG0100): H9Q76_RS02075 (WP_021984675.1, 132 aa)
- RpsL, Ribosomal protein S12 (COG0048): H9Q76_RS10425 (WP_021985293.1, 139 aa)
- RpsM, Ribosomal protein S13 (COG0099): H9Q76_RS02070 (WP_021984676.1, 122 aa)
- RpsN, Ribosomal protein S14 (COG0199): H9Q76_RS02010 (WP_021984687.1, 61 aa)
- RpsO, Ribosomal protein S15P/S13E (COG0184): H9Q76_RS06005 (WP_021986042.1, 88 aa)
- RpsP, Ribosomal protein S16 (COG0228): H9Q76_RS08480 (WP_021985177.1, 81 aa)
- RpsQ, Ribosomal protein S17 (COG0186): H9Q76_RS01990 (WP_021984691.1, 84 aa)
- RpsR, Ribosomal protein S18 (COG0238): H9Q76_RS04025 (WP_021984140.1, 90 aa)
- RpsS, Ribosomal protein S19 (COG0185): H9Q76_RS01965 (WP_021984696.1, 93 aa)
- RpsT, Ribosomal protein S20 (COG0268): H9Q76_RS11590 (WP_021986193.1, 87 aa)
- RpsU, Ribosomal protein S21 (COG0828): H9Q76_RS06565 (WP_021985542.1, 58 aa)
